Pentose phosphate pathway - Ectopseudomonas mendocina ymp
KEGG pathway pmy00030
Organism: Ectopseudomonas mendocina ymp (Prokaryotes > Bacteria > other Gammaproteobacteria > Ectopseudomonas)
Genes are placed on KEGG's reference pathway by orthology. The organism may not use every step.
Class: Metabolism > Carbohydrate metabolism

[Pentose phosphate pathway, non-oxidative phase, fructose-6P => ribose-5P (module M00007, complete in this genome)]
Step 1: D-Fructose 6-phosphate + D-Glyceraldehyde 3-phosphate <=> D-Erythrose 4-phosphate + D-Xylulose 5-phosphate (R01067, EC 2.2.1.1). Catalysed by transketolase: Pmen_0458.
Step 2: D-Erythrose 4-phosphate + D-Fructose 6-phosphate <=> Sedoheptulose 7-phosphate + D-Glyceraldehyde 3-phosphate. Sedoheptulose 7-phosphate + D-Glyceraldehyde 3-phosphate <=> D-Erythrose 4-phosphate + D-Fructose 6-phosphate (R08575, EC 2.2.1.2). Catalysed by transaldolase: Pmen_1931.
Step 3: Sedoheptulose 7-phosphate + D-Glyceraldehyde 3-phosphate <=> D-Ribose 5-phosphate + D-Xylulose 5-phosphate (R01641, EC 2.2.1.1). Catalysed by transketolase: Pmen_0458.
Step 4: D-Xylulose 5-phosphate <=> D-Ribulose 5-phosphate. D-Ribulose 5-phosphate <=> D-Xylulose 5-phosphate (R01529, EC 5.1.3.1). Catalysed by ribulose-phosphate 3-epimerase: Pmen_3999.
Step 5: D-Ribulose 5-phosphate <=> D-Ribose 5-phosphate. D-Ribose 5-phosphate <=> D-Ribulose 5-phosphate (R01056, EC 5.3.1.6). Catalysed by ribose 5-phosphate isomerase A: Pmen_4223.

[Entner-Doudoroff pathway, glucose-6P => glyceraldehyde-3P + pyruvate (module M00008, complete in this genome)]
Step 1: beta-D-Glucose 6-phosphate => D-Glucono-1,5-lactone 6-phosphate. beta-D-Glucose 6-phosphate + NADP+ <=> D-Glucono-1,5-lactone 6-phosphate + NADPH + H+ (R02736, EC 1.1.1.363, 1.1.1.49). Catalysed by glucose-6-phosphate 1-dehydrogenase: Pmen_3143, Pmen_4486.
Step 2: D-Glucono-1,5-lactone 6-phosphate => 6-Phospho-D-gluconate. D-Glucono-1,5-lactone 6-phosphate + H2O <=> 6-Phospho-D-gluconate (R02035, EC 3.1.1.31). Catalysed by 6-phosphogluconolactonase: Pmen_3142.
Step 3: 6-Phospho-D-gluconate => 2-Dehydro-3-deoxy-6-phospho-D-gluconate. 6-Phospho-D-gluconate <=> 2-Dehydro-3-deoxy-6-phospho-D-gluconate + H2O (R02036, EC 4.2.1.12). Catalysed by phosphogluconate dehydratase: Pmen_1312.
Step 4: 2-Dehydro-3-deoxy-6-phospho-D-gluconate <=> D-Glyceraldehyde 3-phosphate + Pyruvate (R05605, EC 4.1.2.14). Catalysed by 2-dehydro-3-deoxyphosphogluconate aldolase / (4S)-4-hydroxy-2-oxoglutarate aldolase: Pmen_3141.

[Pentose phosphate pathway (Pentose phosphate cycle) (module M00004, partly present)]
Step 1: beta-D-Glucose 6-phosphate => D-Glucono-1,5-lactone 6-phosphate. Reaction R02736 (Pmen_3143, Pmen_4486), as in step 1 of module M00008. Alternatively: beta-D-Glucose 6-phosphate + NAD+ <=> D-Glucono-1,5-lactone 6-phosphate + NADH + H+ (R10907, EC 1.1.1.363). Catalysed by glucose-6-phosphate 1-dehydrogenase: Pmen_3143, Pmen_4486.
Step 2: D-Glucono-1,5-lactone 6-phosphate => 6-Phospho-D-gluconate. Reaction R02035 (Pmen_3142), as in step 2 of module M00008.
Step 3: 6-Phospho-D-gluconate => D-Ribulose 5-phosphate. Reaction R01528 or R10221. No gene is listed for this step.
Step 4: D-Ribulose 5-phosphate <=> D-Xylulose 5-phosphate. Reaction R01529 (Pmen_3999), as in step 4 of module M00007.
Step 5: From the product of step 3: D-Ribulose 5-phosphate <=> D-Ribose 5-phosphate. Reaction R01056 (Pmen_4223), as in step 5 of module M00007.
Step 6: D-Ribose 5-phosphate + D-Xylulose 5-phosphate <=> Sedoheptulose 7-phosphate + D-Glyceraldehyde 3-phosphate. Reaction R01641 (Pmen_0458), as in step 3 of module M00007.
Step 7: Sedoheptulose 7-phosphate + D-Glyceraldehyde 3-phosphate <=> D-Erythrose 4-phosphate + D-Fructose 6-phosphate. Reaction R08575 (Pmen_1931), as in step 2 of module M00007.
Step 8: D-Erythrose 4-phosphate + D-Xylulose 5-phosphate <=> D-Fructose 6-phosphate + D-Glyceraldehyde 3-phosphate. Reaction R01067 (Pmen_0458), as in step 1 of module M00007.
Step 9: D-Fructose 6-phosphate <=> alpha-D-Glucose 6-phosphate. alpha-D-Glucose 6-phosphate <=> D-Fructose 6-phosphate (R13199, EC 5.3.1.9). Catalysed by glucose-6-phosphate isomerase: Pmen_3594.
Step 10: alpha-D-Glucose 6-phosphate <=> beta-D-Glucose 6-phosphate (R02739, EC 5.3.1.9). Catalysed by glucose-6-phosphate isomerase: Pmen_3594.

[Further reactions]
D-Fructose 1,6-bisphosphate <=> D-Glyceraldehyde 3-phosphate. D-Fructose 1,6-bisphosphate <=> Glycerone phosphate + D-Glyceraldehyde 3-phosphate (R01068, EC 4.1.2.13). Catalysed by fructose-bisphosphate aldolase, class II: Pmen_0462.
D-Ribose 5-phosphate <=> 5-Phospho-alpha-D-ribose 1-diphosphate. ATP + D-Ribose 5-phosphate <=> AMP + 5-Phospho-alpha-D-ribose 1-diphosphate (R01049, EC 2.7.6.1). Catalysed by ribose-phosphate pyrophosphokinase: Pmen_1055.
D-Fructose 1,6-bisphosphate => D-Fructose 6-phosphate. D-Fructose 1,6-bisphosphate + H2O <=> D-Fructose 6-phosphate + Orthophosphate (R00762, EC 3.1.3.11). Catalysed by fructose-1,6-bisphosphatase I: Pmen_0508.
alpha-D-Glucose 6-phosphate <=> beta-D-Fructose 6-phosphate (R02740, EC 5.3.1.9). Catalysed by glucose-6-phosphate isomerase: Pmen_3594.
D-Gluconic acid => 6-Phospho-D-gluconate. ATP + D-Gluconic acid <=> ADP + 6-Phospho-D-gluconate (R01737, EC 2.7.1.12). Catalysed by gluconokinase: Pmen_2569.
D-Glycerate => 2-Phospho-D-glycerate. D-Glycerate + ATP <=> 2-Phospho-D-glycerate + ADP (R08572, EC 2.7.1.165). Catalysed by glycerate 2-kinase: Pmen_2772.
alpha-D-Ribose 1-phosphate <=> D-Ribose 5-phosphate (R01057, EC 5.4.2.2). Catalysed by phosphomannomutase / phosphoglucomutase: Pmen_4379.
2-Amino-2-deoxy-D-gluconate => 2-Dehydro-3-deoxy-D-gluconate. 2-Amino-2-deoxy-D-gluconate <=> 2-Dehydro-3-deoxy-D-gluconate + Ammonia (R01544, EC 4.3.1.9). Catalysed by glucosaminate ammonia-lyase: Pmen_0978.
D-Glucose => D-Glucono-1,5-lactone. D-Glucose + Ubiquinone <=> D-Glucono-1,5-lactone + Ubiquinol (R06620, EC 1.1.5.2). Catalysed by quinoprotein glucose dehydrogenase: Pmen_0791.
D-Ribose 1,5-bisphosphate => 5-Phospho-alpha-D-ribose 1-diphosphate. D-Ribose 1,5-bisphosphate + ATP <=> 5-Phospho-alpha-D-ribose 1-diphosphate + ADP (R06836, EC 2.7.4.23). Catalysed by ribose 1,5-bisphosphokinase: Pmen_2879.

[Modules complete in this genome]
PRPP biosynthesis, ribose-5P => PRPP (M00005)
Pentose phosphate pathway, non-oxidative phase, fructose-6P => ribose-5P (M00007)
Entner-Doudoroff pathway, glucose-6P => glyceraldehyde-3P + pyruvate (M00008)
